Pathway: Ribosome - Hyphomonadaceae bacterium UKL13-1
KEGG pathway hbc03010
Organism: Hyphomonadaceae bacterium UKL13-1 (Prokaryotes > Bacteria > Alphaproteobacteria > unclassified Hyphomonadaceae)
The steps and any description are KEGG's general ones. This genome's genes are matched to them by orthology.
Class: Genetic Information Processing > Translation

[Genes]
AEM38_00105: 30S ribosomal protein S1 [K02945]
AEM38_08895: 30S ribosomal protein S2 [K02967]
AEM38_05085: 30S ribosomal protein S3 [K02982]
AEM38_14980: 30S ribosomal protein S4 [K02986]
AEM38_05140: 30S ribosomal protein S5 [K02988]
AEM38_07900: 30S ribosomal protein S6 [K02990]
AEM38_08555: 30S ribosomal protein S7 [K02992]
AEM38_05125: 30S ribosomal protein S8 [K02994]
AEM38_01980: 30S ribosomal protein S9 [K02996]
rpsJ (AEM38_05050): 30S ribosomal protein S10 [K02946]
AEM38_05180: 30S ribosomal protein S11 [K02948]
AEM38_08560: 30S ribosomal protein S12 [K02950]
AEM38_05175: 30S ribosomal protein S13 [K02952]
AEM38_05120: 30S ribosomal protein S14 [K02954]
AEM38_15390: 30S ribosomal protein S15 [K02956]
AEM38_00320: 30S ribosomal protein S16 [K02959]
AEM38_05100: 30S ribosomal protein S17 [K02961]
AEM38_07905: 30S ribosomal protein S18 [K02963]
AEM38_05075: 30S ribosomal protein S19 [K02965]
AEM38_10720: 30S ribosomal protein S20 [K02968]
AEM38_15905: 30S ribosomal protein S21 [K02970]
AEM38_08980: 50S ribosomal protein L1 [K02863]
rplB (AEM38_05070): 50S ribosomal protein L2 [K02886]
AEM38_05055: 50S ribosomal protein L3 [K02906]
AEM38_05060: 50S ribosomal protein L4 [K02926]
AEM38_05115: 50S ribosomal protein L5 [K02931]
AEM38_05130: 50S ribosomal protein L6 [K02933]
AEM38_08970: 50S ribosomal protein L7 [K02935]
AEM38_07910: 50S ribosomal protein L9 [K02939]
AEM38_08975: 50S ribosomal protein L10 [K02864]
AEM38_08985: 50S ribosomal protein L11 [K02867]
AEM38_01985: 50S ribosomal protein L13 [K02871]
AEM38_05105: 50S ribosomal protein L14 [K02874]
AEM38_05150: 50S ribosomal protein L15 [K02876]
AEM38_05090: 50S ribosomal protein L16 [K02878]
AEM38_05190: 50S ribosomal protein L17 [K02879]
AEM38_05135: 50S ribosomal protein L18 [K02881]
AEM38_15000: 50S ribosomal protein L19 [K02884]
rplT (AEM38_13745): 50S ribosomal protein L20 [K02887]
AEM38_05080: 50S ribosomal protein L22 [K02890]
AEM38_05065: 50S ribosomal protein L23 [K02892]
AEM38_05110: 50S ribosomal protein L24 [K02895]
AEM38_08125: 50S ribosomal protein L25 [K02897]
AEM38_12495: 50S ribosomal protein L27 [K02899]
AEM38_12595: 50S ribosomal protein L28 [K02902]
AEM38_05095: 50S ribosomal protein L29 [K02904]
AEM38_05145: 50S ribosomal protein L30 [K02907]
rpmE (AEM38_12860): 50S ribosomal protein L31 [K02909]
AEM38_07580: 50S ribosomal protein L32 [K02911]
AEM38_08630: 50S ribosomal protein L33 [K02913]
AEM38_13750: 50S ribosomal protein L35 [K02916]
AEM38_03320: 50S ribosomal protein L36 [K02919]
AEM38_02780: 16S ribosomal RNA [K01977]
AEM38_02795: 23S ribosomal RNA [K01980]
AEM38_02800: 5S ribosomal RNA [K01985]
